CMP-3-deoxy-D-manno-octulosonate biosynthesis in Rhizobium aethiopicum

Class: Nucleotide-sugar biosynthesis. Proteins placed by automatic annotation (unreviewed entries).

Sub-pathway: CMP-3-deoxy-D-manno-octulosonate from 3-deoxy-D-manno-octulosonate and CTP
Step 1 of 1: 3-deoxy-manno-octulosonate cytidylyltransferase (EC 2.7.7.38). Genes: kdsB (GGD53_004126, A0A7W6QAJ1)
  3-deoxy-alpha-D-manno-oct-2-ulosonate + CTP = CMP-3-deoxy-beta-D-manno-octulosonate + diphosphate [RHEA:23448]
